One subsystem of AGORA2 Hafnia paralvei FDAARGOS 158, a genome-scale metabolic model of Hafnia paralvei FDAARGOS 158, version 2.01: 12 reactions and 12 genes.
Reactions are grouped by the subsystem they have in other AGORA2 strains.

1. 3,4-Dihydroxy-2-butanone-4-phosphate synthase, EC 4.1.99.12
   D-ribulose 5-phosphate(2-) → 3,4-dihydroxy-2-butanone 4-phosphate + Formate + proton  (cytoplasm)
   Genes: Hafnia_paralvei_FDAARGOS_158__.RAST.CDS.2697 and Hafnia_paralvei_FDAARGOS_158__.RAST.CDS.335
   MetaNetX MNXR26412

2. riboflavin synthase, EC 2.5.1.9
   4-(1-D-Ribitylamino)-5-aminouracil + 3,4-dihydroxy-2-butanone 4-phosphate → 6,7-Dimethyl-8-(1-D-ribityl)lumazine + 2 Water + hydrogenphosphate  (cytoplasm)
   Genes: Hafnia_paralvei_FDAARGOS_158__.RAST.CDS.2003
   MetaNetX MNXR82301

3. riboflavin synthase, EC 2.5.1.9
   2 6,7-Dimethyl-8-(1-D-ribityl)lumazine → 4-(1-D-Ribitylamino)-5-aminouracil + Riboflavin  (cytoplasm)
   Genes: Hafnia_paralvei_FDAARGOS_158__.RAST.CDS.2831
   MetaNetX MNXR84099

4. Riboflavin Kinase, EC 2.7.1.26
   ATP + Riboflavin → ADP + FMN + proton  (cytoplasm)
   Genes: Hafnia_paralvei_FDAARGOS_158__.RAST.CDS.1627 and Hafnia_paralvei_FDAARGOS_158__.RAST.CDS.1627
   KEGG R00549; MetaNetX MNXR103429

5. FMN Adenylyltransferase, EC 2.7.7.2
   ATP + FMN + proton → Flavin adenine dinucleotide oxidized + Diphosphate  (cytoplasm)
   Genes: Hafnia_paralvei_FDAARGOS_158__.RAST.CDS.1627 and Hafnia_paralvei_FDAARGOS_158__.RAST.CDS.1627
   Rhea 17240; KEGG R00161; MetaNetX MNXR95501

6. Ferroxidase, EC 1.16.3.1
   4 Fe2+ + 4 proton + O2 → 4 Fe3+ + 2 Water  (cytoplasm)
   Genes: Hafnia_paralvei_FDAARGOS_158__.RAST.CDS.5 or Hafnia_paralvei_FDAARGOS_158__.RAST.CDS.3161
   MetaNetX MNXR2250

7. GTP cyclohydrolase II, EC 3.5.4.25
   GTP + 3 Water → 2,5-Diamino-6-hydroxy-4-(5-phosphoribosylamino)-pyrimidine + Formate + 2 proton + Diphosphate  (cytoplasm)
   Genes: Hafnia_paralvei_FDAARGOS_158__.RAST.CDS.2697
   MetaNetX MNXR2835

8. diaminohydroxyphosphoribosylaminopyrimidine deaminase, EC 3.5.4.26
   2,5-Diamino-6-hydroxy-4-(5-phosphoribosylamino)-pyrimidine + Water + proton → 5-Amino-6-(5-phosphoribosylamino)uracil + Ammonium  (cytoplasm)
   Genes: Hafnia_paralvei_FDAARGOS_158__.RAST.CDS.2002 and Hafnia_paralvei_FDAARGOS_158__.RAST.CDS.2002
   MetaNetX MNXR82287

9. 5-amino-6-(5-phosphoribosylamino)uracil reductase, EC 1.1.1.193
   5-Amino-6-(5-phosphoribosylamino)uracil + proton + Nicotinamide adenine dinucleotide phosphate - reduced → 5-Amino-6-(5-phosphoribitylamino)uracil + Nicotinamide adenine dinucleotide phosphate  (cytoplasm)
   Genes: Hafnia_paralvei_FDAARGOS_158__.RAST.CDS.2002
   MetaNetX MNXR745

10. pyrimidine phosphatase, EC 3.1.3.-
   5-Amino-6-(5-phosphoribitylamino)uracil + Water → 4-(1-D-Ribitylamino)-5-aminouracil + hydrogenphosphate  (cytoplasm)
   MetaNetX MNXR4352

11. GTP diphosphokinase, EC 2.7.6.5
   ATP + GTP → AMP + Guanosine 3-diphosphate 5-triphosphate + proton  (cytoplasm)
   Genes: Hafnia_paralvei_FDAARGOS_158__.RAST.CDS.4043 or Hafnia_paralvei_FDAARGOS_158__.RAST.CDS.887
   MetaNetX MNXR69192

12. 5-Nucleotidase (dTMP), EC 3.1.3.35, 3.1.3.5, 3.1.3.89
   Water + NMN → hydrogenphosphate + N-Ribosylnicotinamide  (cytoplasm)
   Genes: Hafnia_paralvei_FDAARGOS_158__.RAST.CDS.2087 or Hafnia_paralvei_FDAARGOS_158__.RAST.CDS.2730
   MetaNetX MNXR15016

Subsystem: Vitamin B2 metabolism